Pathway: Caffeine metabolism - Alnus glutinosa (common alder)
KEGG pathway aglu00232
Organism: Alnus glutinosa (common alder) (Eukaryotes > Plants > Eudicots > Birch family)
Genes are placed on KEGG's reference pathway by orthology. The organism may not use every step.
Class: Metabolism > Biosynthesis of other secondary metabolites

Reactions:
* 1-Methylxanthine => 1-Methyluric acid. 1-Methylxanthine + H2O + Oxygen <=> 1-Methyluric acid + Hydrogen peroxide (R07942, EC 1.17.3.2). Catalysed by xanthine dehydrogenase/oxidase: 133877392.
* 1,3,7-Trimethyluric acid => 3,6,8-Trimethylallantoin. 1,3,7-Trimethyluric acid + Oxygen + 2 H2O <=> 3,6,8-Trimethylallantoin + CO2 + Hydrogen peroxide (R07981, EC 1.7.3.3). Catalysed by urate oxidase: 133880381.
* 1,7-Dimethylxanthine => 1,7-Dimethyluric acid. 1,7-Dimethylxanthine + Oxygen + H2O <=> 1,7-Dimethyluric acid + Hydrogen peroxide (R07977, EC 1.17.3.2). Catalysed by xanthine dehydrogenase/oxidase: 133877392.
* Theobromine => 3,7-Dimethyluric acid. Theobromine + H2O + Oxygen <=> 3,7-Dimethyluric acid + Hydrogen peroxide (R07978, EC 1.17.3.2). Catalysed by xanthine dehydrogenase/oxidase: 133877392.
* 7-Methylxanthine => 7-Methyluric acid. 7-Methylxanthine + Oxygen + H2O <=> 7-Methyluric acid + Hydrogen peroxide (R07979, EC 1.17.3.2). Catalysed by xanthine dehydrogenase/oxidase: 133877392.
